Organism: Burkholderia cenocepacia J2315. Proteins placed by automatic annotation (unreviewed entries).

Member: dTDP-4-dehydrorhamnose 3,5-epimerase (EC 5.1.3.13). Genes: rmlC (BCAL3133, B4ECS4)
  dTDP-4-dehydro-6-deoxy-alpha-D-glucose = dTDP-4-dehydro-beta-L-rhamnose [RHEA:16969]
Member: dTDP-4-dehydrorhamnose reductase (EC 1.1.1.133). Genes: rmlD (BCAL3132, B4ECS3), BCAS0105 (B4EPM2)
  dTDP-beta-L-rhamnose + NADP(+) = dTDP-4-dehydro-beta-L-rhamnose + NADPH + H(+) [RHEA:21796]

Pathway: dTDP-L-rhamnose biosynthesis (carbohydrate biosynthesis) in Burkholderia cenocepacia J2315.
